L-rhamnose degradation in Saccharicrinis fermentans DSM 9555 = JCM 21142

Class: Carbohydrate degradation. Proteins placed by automatic annotation (unreviewed entries).

Sub-pathway: glycerone phosphate from L-rhamnose
Step 1 of 3: L-rhamnose isomerase (EC 5.3.1.14). Genes: rhaA (JCM21142_2726, W7YHS1)
  L-rhamnopyranose = L-rhamnulose [RHEA:23160]
